L-valine biosynthesis in Flavobacterium reichenbachii

Class: Amino-acid biosynthesis. Proteins placed by automatic annotation (unreviewed entries).

Sub-pathway: L-valine from pyruvate
Step 1 of 4: acetolactate synthase (EC 2.2.1.6). Genes: IW19_03125 (A0A085ZJG8), IW19_03130 (A0A085ZJG9)
  2 pyruvate + H(+) = (2S)-2-acetolactate + CO2 [RHEA:25249]
Step 2 of 4: ketol-acid reductoisomerase (NADP(+)) (EC 1.1.1.86); ketol-acid reductoisomerase [NAD(P)(+)] (EC 1.1.1.383). Genes: ilvC (IW19_03135, A0A085ZJH0)
  (2R)-2,3-dihydroxy-3-methylbutanoate + NADP(+) = (2S)-2-acetolactate + NADPH + H(+) [RHEA:22068]
  (2R,3R)-2,3-dihydroxy-3-methylpentanoate + NADP(+) = (S)-2-ethyl-2-hydroxy-3-oxobutanoate + NADPH + H(+) [RHEA:13493]
Step 3 of 4: dihydroxy-acid dehydratase (EC 4.2.1.9). Genes: ilvD (IW19_03120, A0A085ZJG7)
  (2R)-2,3-dihydroxy-3-methylbutanoate = 3-methyl-2-oxobutanoate + H2O [RHEA:24809]
  (2R,3R)-2,3-dihydroxy-3-methylpentanoate = (S)-3-methyl-2-oxopentanoate + H2O [RHEA:27694]
Step 4 of 4: branched-chain-amino-acid transaminase (EC 2.6.1.42). Genes: IW19_07510 (A0A085ZLR9)
  L-isoleucine + 2-oxoglutarate = (S)-3-methyl-2-oxopentanoate + L-glutamate [RHEA:24801]
  L-leucine + 2-oxoglutarate = 4-methyl-2-oxopentanoate + L-glutamate [RHEA:18321]
  L-valine + 2-oxoglutarate = 3-methyl-2-oxobutanoate + L-glutamate [RHEA:24813]
